# Pyruvate metabolism - Polaribacter huanghezhanensis
KEGG pathway phg00620
Organism: Polaribacter huanghezhanensis (Prokaryotes > Bacteria > Bacteroidota > Polaribacter)
Derived from the reference map by orthology, which does not show that the pathway is active here.
Class: Metabolism > Carbohydrate metabolism

## Pyruvate oxidation, pyruvate => acetyl-CoA (module M00307, complete in this genome)
1) Pyruvate + Thiamin diphosphate => 2-(alpha-Hydroxyethyl)thiamine diphosphate. Pyruvate + Thiamin diphosphate <=> 2-(alpha-Hydroxyethyl)thiamine diphosphate + CO2 (R00014, EC 1.2.4.1). Catalysed by pyruvate dehydrogenase E1 component subunit alpha: acoA (KCTC32516_01512); pyruvate dehydrogenase E1 component subunit beta: bfmBAB_1 (KCTC32516_01269).
2) 2-(alpha-Hydroxyethyl)thiamine diphosphate + Enzyme N6-(lipoyl)lysine <=> [Dihydrolipoyllysine-residue acetyltransferase] S-acetyldihydrolipoyllysine + Thiamin diphosphate (R03270, EC 1.2.4.1). Catalysed by pyruvate dehydrogenase E1 component subunit alpha: acoA; pyruvate dehydrogenase E1 component subunit beta: bfmBAB_1.
3) [Dihydrolipoyllysine-residue acetyltransferase] S-acetyldihydrolipoyllysine <=> Acetyl-CoA + Enzyme N6-(dihydrolipoyl)lysine. Acetyl-CoA + Enzyme N6-(dihydrolipoyl)lysine <=> CoA + [Dihydrolipoyllysine-residue acetyltransferase] S-acetyldihydrolipoyllysine (R02569, EC 2.3.1.12). Catalysed by pyruvate dehydrogenase E2 component (dihydrolipoyllysine-residue acetyltransferase): pdhC_2 (KCTC32516_01511).
- Alternative to steps 1-3: Pyruvate => Acetyl-CoA. Pyruvate + CoA + NAD+ <=> Acetyl-CoA + CO2 + NADH + H+ (R00209, EC 1.2.1.104). Catalysed by pyruvate dehydrogenase E1 component subunit alpha: acoA; pyruvate dehydrogenase E1 component subunit beta: bfmBAB_1; dihydrolipoyl dehydrogenase: lpd (KCTC32516_02344), KCTC32516_01122; pyruvate dehydrogenase E2 component (dihydrolipoyllysine-residue acetyltransferase): pdhC_2.
4) Enzyme N6-(dihydrolipoyl)lysine <=> Enzyme N6-(lipoyl)lysine. Enzyme N6-(dihydrolipoyl)lysine + NAD+ <=> Enzyme N6-(lipoyl)lysine + NADH + H+ (R07618, EC 1.8.1.4). Catalysed by dihydrolipoyl dehydrogenase: lpd, KCTC32516_01122.

## Further reactions
- (S)-Malate <=> Pyruvate + CO2. (S)-Malate + NADP+ <=> Pyruvate + CO2 + NADPH + H+ (R00216, EC 1.1.1.40). Catalysed by malate dehydrogenase (oxaloacetate-decarboxylating)(NADP+): maeB_1 (KCTC32516_00983), maeB_2 (KCTC32516_00984).
- Oxaloacetate <=> (S)-Malate. (S)-Malate + NAD+ <=> Oxaloacetate + NADH + H+ (R00342, EC 1.1.1.37). Catalysed by malate dehydrogenase: mdh (KCTC32516_00293).
- Phosphoenolpyruvate => Pyruvate. ATP + Pyruvate <=> ADP + Phosphoenolpyruvate (R00200, EC 2.7.1.40). Catalysed by pyruvate kinase: pyk (KCTC32516_00639).
- Acetate <=> Acetyl adenylate. ATP + Acetate <=> Diphosphate + Acetyl adenylate (R00316, EC 6.2.1.1). Catalysed by acetyl-CoA synthetase: acsA (KCTC32516_01697).
- Acetyl adenylate <=> Acetyl-CoA. Acetyl adenylate + CoA <=> AMP + Acetyl-CoA (R00236, EC 6.2.1.1). Catalysed by acetyl-CoA synthetase: acsA.
- Acetyl-CoA => Acetoacetyl-CoA. 2 Acetyl-CoA <=> CoA + Acetoacetyl-CoA (R00238, EC 2.3.1.9). Catalysed by acetyl-CoA C-acetyltransferase: phaA (KCTC32516_01650).
- Pyruvate => Oxaloacetate. ATP + Pyruvate + HCO3- <=> ADP + Orthophosphate + Oxaloacetate (R00344, EC 6.4.1.1). Catalysed by pyruvate carboxylase: cfiB (KCTC32516_00289).
- Acetyl-CoA => Malonyl-CoA. ATP + Acetyl-CoA + HCO3- <=> ADP + Orthophosphate + Malonyl-CoA (R00742, EC 6.4.1.2). Catalysed by acetyl-CoA carboxylase, biotin carboxylase subunit: accC (KCTC32516_01019); acetyl-CoA carboxylase carboxyl transferase subunit alpha: accA (KCTC32516_01643); acetyl-CoA carboxylase carboxyl transferase subunit beta: accD (KCTC32516_00352); acetyl-CoA carboxylase biotin carboxyl carrier protein: accB (KCTC32516_01020).
- Oxaloacetate <=> Phosphoenolpyruvate. ATP + Oxaloacetate <=> ADP + Phosphoenolpyruvate + CO2 (R00341, EC 4.1.1.49). Catalysed by phosphoenolpyruvate carboxykinase (ATP): pckA (KCTC32516_01261).
- Phosphoenolpyruvate => Pyruvate. Nucleoside triphosphate + Pyruvate <=> NDP + Phosphoenolpyruvate (R02320, EC 2.7.1.40). Catalysed by pyruvate kinase: pyk.
- (S)-Malate <=> Fumarate. (S)-Malate <=> Fumarate + H2O (R01082, EC 4.2.1.2). Catalysed by fumarate hydratase, class II: fumC (KCTC32516_02216).
- (S)-Malate <=> Oxaloacetate. (S)-Malate + FAD <=> Oxaloacetate + FADH2 (R01257, EC 1.1.5.4). Catalysed by malate dehydrogenase (quinone): mqo1 (KCTC32516_00388).
- Acetaldehyde <=> Acetate. Acetaldehyde + NAD+ + H2O <=> Acetate + NADH + H+ (R00710, EC 1.2.1.3). Catalysed by aldehyde dehydrogenase (NAD+): alkH (KCTC32516_01174).
- (R)-S-Lactoylglutathione => (R)-Lactate. (R)-S-Lactoylglutathione + H2O <=> Glutathione + (R)-Lactate (R01736, EC 3.1.2.6). Catalysed by hydroxyacylglutathione hydrolase: gloC (KCTC32516_01092).

## Modules complete in this genome
- Pyruvate oxidation, pyruvate => acetyl-CoA (M00307)
